A KEGG organism pathway
Organism: Borreliella sinica (Prokaryotes > Bacteria > Spirochaetota > Borreliella)
Projected from a reference pathway through KEGG orthologs, so not all of it need apply to this organism.
Only part of this genome's gene assignments is listed here.

Genes
- flgB (QIA41_02815): flagellar basal-body rod protein FlgB [K02387]
- flgC (QIA41_02820): flagellar basal-body rod protein FlgC [K02388]
- flgD (QIA41_02865): flagellar basal-body rod modification protein FlgD [K02389]
- flgE (QIA41_02870): flagellar hook protein FlgE [K02390]
- flgG (QIA41_00360): flagellar basal-body rod protein FlgG [K02392]
- flgK (QIA41_03395): flagellar hook-associated protein 1 [K02396]
- flhA (QIA41_02930): flagellar biosynthesis protein FlhA [K02400]
- flhB (QIA41_02925): flagellar biosynthesis protein FlhB [K02401]
- flaB (QIA41_03555): flagellin [K02406]
- fliD (QIA41_03550): flagellar hook-associated protein 2 [K02407]
- fliE (QIA41_02825): flagellar hook-basal body complex protein FliE [K02408]
- fliF (QIA41_02830): flagellar M-ring protein FliF [K02409]
- fliH (QIA41_02840): flagellar assembly protein FliH [K02411]
- fliI (QIA41_02845): flagellum-specific ATP synthase [K02412; EC 7.4.2.8]
- fliL (QIA41_02890): flagellar protein FliL [K02415]
- fliM (QIA41_02895): flagellar motor switch protein FliM [K02416]
- fliN (QIA41_02900): flagellar motor switch protein FliN [K02417]
- fliP (QIA41_02910): flagellar biosynthesis protein FliP [K02419]
- fliQ (QIA41_02915): flagellar biosynthesis protein FliQ [K02420]
- fliR (QIA41_02920): flagellar biosynthesis protein FliR [K02421]
- fliS (QIA41_01535): flagellar secretion chaperone FliS [K02422]
- motB (QIA41_02885): chemotaxis protein MotB [K02557]
- rpoD (QIA41_00680): RNA polymerase primary sigma factor [K03086]
- rpoN (QIA41_02035): RNA polymerase sigma-54 factor [K03092]

Name of this pathway: Flagellar assembly - Borreliella sinica
KEGG pathway bsin02040
Class: Cellular Processes > Cell motility
